# Naphthalene degradation - Edaphobacter paludis
KEGG pathway epl00626
Organism: Edaphobacter paludis (Prokaryotes > Bacteria > Acidobacteriota > Edaphobacter)
Derived from the reference map by orthology, which does not show that the pathway is active here.
Only part of this genome's gene assignments is listed here.
Class: Metabolism > Xenobiotics biodegradation and metabolism

[Reactions]
  1-Hydroxymethylnaphthalene => 1-Naphthaldehyde. 1-Hydroxymethylnaphthalene + NAD+ <=> 1-Naphthaldehyde + NADH + H+ (R06917, EC 1.1.1.1). Catalysed by alcohol dehydrogenase, propanol-preferring: P4G45_05835.
  (2-Naphthyl)methanol => 2-Naphthaldehyde. (2-Naphthyl)methanol + NAD+ <=> 2-Naphthaldehyde + NADH + H+ (R06927, EC 1.1.1.1). Catalysed by alcohol dehydrogenase, propanol-preferring: P4G45_05835.
